Organism: Arabidopsis thaliana
Source: MapMan bin assignment (PLAZA 5.0)

Ribosomal protein S6 (2):
S6K2, PK1

S6K-dependent protein translation regulator (4):
- AT1G22730 (MA3 domain-containing protein)
- AT3G48390 (MA3 domain-containing protein)
- AT5G63190 (MA3 domain-containing protein)
- ECIP1 (MA3 domain-containing protein)

MapMan bin: Multi-process regulation > TOR (Target Of Rapamycin) signalling > TOR kinase substrates
Identifier: 27.10.2
Parent bin: Multi-process regulation > TOR (Target Of Rapamycin) signalling
Child terms with annotated genes: Multi-process regulation > TOR (Target Of Rapamycin) signalling > TOR kinase substrates > TOR-dependent ribosomal protein S6 kinase (S6K) (2); Multi-process regulation > TOR (Target Of Rapamycin) signalling > TOR kinase substrates > S6K-dependent protein translation regulator (MRF) (4)
